5-phospho-alpha-D-ribose 1-diphosphate biosynthesis in Marinobacterium halophilum

Class: Metabolic intermediate biosynthesis. Proteins placed by automatic annotation (unreviewed entries).

Sub-pathway: 5-phospho-alpha-D-ribose 1-diphosphate from D-ribose 5-phosphate (route I)
Step 1 of 1: ribose-phosphate diphosphokinase (EC 2.7.6.1). Genes: prs (CLV44_12234, A0A2P8EQR4)
  D-ribose 5-phosphate + ATP = 5-phospho-alpha-D-ribose 1-diphosphate + AMP + H(+) [RHEA:15609]

Sub-pathway: 5-phospho-alpha-D-ribose 1-diphosphate from D-ribose 5-phosphate (route II)
Step 3 of 3: ribose 1,5-bisphosphate phosphokinase (EC 2.7.4.23). Genes: phnN (CLV44_102154, A0A2P8F3D6)
  alpha-D-ribose 1,5-bisphosphate + ATP = 5-phospho-alpha-D-ribose 1-diphosphate + ADP [RHEA:20109]
